One subsystem of AGORA2 Facklamia languida CCUG 37842, a genome-scale metabolic model of Facklamia languida CCUG 37842, version 2.01: 3 reactions and 3 genes.

1. glutamate racemase, EC 5.1.1.3
   D-Glutamate <-> L-glutamate  (cytosol)
   Genes: HMPREF9708_RS06380
   MetaNetX MNXR31606

2. Glutamine Synthetase, EC 6.3.1.2
   ATP + L-glutamate + Ammonium -> ADP + L-glutamine + H+ + phosphate  (cytosol)
   Genes: HMPREF9708_RS03410
   Rhea 16172; KEGG R00253; MetaNetX MNXR100024

3. glutamate dehydrogenase (NADP), EC 1.4.1.4
   L-glutamate + H2O + NADP+ <-> 2-Oxoglutarate + H+ + NADPH + Ammonium  (cytosol)
   Genes: HMPREF9708_RS04825
   MetaNetX MNXR82980

Genes: HMPREF9708_RS03410, HMPREF9708_RS04825, HMPREF9708_RS06380

Subsystem: Glutamate metabolism